Biosynthesis of vancomycin group antibiotics in Krokinobacter sp. (strain 4H-3-7-5)
Subsystem of Path2Models BMID000000140497, a genome-scale metabolic model of Krokinobacter sp. (strain 4H-3-7-5). It holds 1 reaction and 4 genes.
The model assigns no subsystems; reactions are grouped by the KEGG pathway of their KEGG reaction, so a group may be only a fragment of its pathway. Arrows are two-way because the pipeline did not curate directions.

1. dTDPglucose 4,6-hydro-lyase (MNXR5009_i), EC 4.2.1.46
   H2O + dTDP-4-dehydro-6-deoxy-alpha-D-glucose <=> dTDP-alpha-D-glucose  (intracellular)
   Genes: Krodi_1197 or Krodi_2780 or Krodi_2789 or MetaCyc_GHAF_2842_MONOMER

Genes: Krodi_1197, Krodi_2780, Krodi_2789, MetaCyc_GHAF_2842_MONOMER